# RNA polymerase - Nocardioides dongxiaopingii
KEGG pathway noo03020
Organism: Nocardioides dongxiaopingii (Prokaryotes > Bacteria > Actinomycetota > Nocardioides)
Projected from a reference pathway through KEGG orthologs, so not all of it need apply to this organism.
Class: Genetic Information Processing > Transcription

Genes:
rpoB (FE634_16875): DNA-directed RNA polymerase subunit beta [K03043; EC 2.7.7.6]
FE634_16870: DNA-directed RNA polymerase subunit beta' [K03046; EC 2.7.7.6]
FE634_03905: DNA-directed RNA polymerase subunit alpha [K03040; EC 2.7.7.6]
FE634_11980: DNA-directed RNA polymerase subunit omega [K03060; EC 2.7.7.6]
